A KEGG organism pathway
Organism: Candidatus Electrothrix laxa (Prokaryotes > Bacteria > Thermodesulfobacteriota > Electrothrix)
Genes are placed on KEGG's reference pathway by orthology. The organism may not use every step.
Only part of this genome's gene assignments is listed here.

Genes:
* sbcB (KKHLCK_16415): exodeoxyribonuclease I [K01141; EC 3.1.11.1]
* ligA (KKHLCK_13345): DNA ligase (NAD+) [K01972; EC 6.5.1.2]
* dnaN (KKHLCK_13255): DNA polymerase III subunit beta [K02338; EC 2.7.7.7]
* KKHLCK_13505: DNA polymerase-3 subunit epsilon [K02342; EC 2.7.7.7]
* KKHLCK_13295: DNA polymerase III subunit gamma/tau [K02343; EC 2.7.7.7]
* mutS (KKHLCK_09590): DNA mismatch repair protein MutS [K03555]
* mutL (KKHLCK_08410): DNA mismatch repair protein MutL [K03572]
* xseB (KKHLCK_15070): exodeoxyribonuclease VII small subunit [K03602; EC 3.1.11.6]
* recJ (KKHLCK_02090): single-stranded-DNA-specific exonuclease [K07462; EC 3.1.-.-]

Name of this pathway: Mismatch repair - Candidatus Electrothrix laxa
KEGG pathway elax03430
Class: Genetic Information Processing > Replication and repair

DNA mismatch repair (MMR) is a highly conserved biological pathway that plays a key role in maintaining genomic stability. MMR corrects DNA mismatches generated during DNA replication, thereby preventing mutations from becoming permanent in dividing cells. MMR also suppresses homologous recombination and was recently shown to play a role in DNA damage signaling. Defects in MMR are associated with genome-wide instability, predisposition to certain types of cancer including HNPCC, resistance to certain chemotherapeutic agents, and abnormalities in meiosis and sterility in mammalian systems. The Escherichia coli MMR pathway has been extensively studied and is well characterized. In E. coli, the mismatch-activated MutS-MutL-ATP complex licenses MutH to incise the nearest unmethylated GATC sequence. UvrD and an exonuclease generate a gap. This gap is filled by pol III and DNA ligase. The GATC sites are then methylated by Dam. Several human MMR proteins have been identified based on their homology to E. coli MMR proteins. These include human homologs of MutS and MutL. Although E. coli MutS and MutL proteins are homodimers, human MutS and MutL homologs are heterodimers. The role of hemimethylated dGATC sites as a signal for strand discrimination is not conserved from E. coli to human. Human MMR is presumed to be nick-directed in vivo, and is thought to discriminate daughter and template strands using a strand-specific nick.
